Pathway: Biosynthesis of unsaturated fatty acids - Danio aesculapii (panther danio)
KEGG pathway daes01040
Organism: Danio aesculapii (panther danio) (Eukaryotes > Animals > Fishes > Cypriniformes)
The steps and any description are KEGG's general ones. This genome's genes are matched to them by orthology.
Only part of this genome's gene assignments is listed here.
Class: Metabolism > Lipid metabolism

## beta-Oxidation, peroxisome, VLCFA (module M00861, partly present)
1. (6Z,9Z,12Z,15Z,18Z,21Z)-Tetracosahexaenoyl-CoA => (2E,6Z,9Z,12Z,15Z,18Z,21Z)-Tetracosaheptaenoyl-CoA. (6Z,9Z,12Z,15Z,18Z,21Z)-Tetracosahexaenoyl-CoA + Oxygen <=> (2E,6Z,9Z,12Z,15Z,18Z,21Z)-Tetracosaheptaenoyl-CoA + Hydrogen peroxide (R07934, EC 1.3.3.6). Catalysed by acyl-CoA oxidase: 130230653, acox3 (130232399).
2. (2E,6Z,9Z,12Z,15Z,18Z,21Z)-Tetracosaheptaenoyl-CoA => (3R,6Z,9Z,12Z,15Z,18Z,21Z)-3-Hydroxytetracosahexaenoyl-CoA. Reaction R07935.
3. (3R,6Z,9Z,12Z,15Z,18Z,21Z)-3-Hydroxytetracosahexaenoyl-CoA => (6Z,9Z,12Z,15Z,18Z,21Z)-3-Oxotetracosahexaenoyl-CoA. Reaction R07936.
4. (6Z,9Z,12Z,15Z,18Z,21Z)-3-Oxotetracosahexaenoyl-CoA => (4Z,7Z,10Z,13Z,16Z,19Z)-Docosahexaenoyl-CoA. (4Z,7Z,10Z,13Z,16Z,19Z)-Docosahexaenoyl-CoA + Acetyl-CoA <=> CoA + (6Z,9Z,12Z,15Z,18Z,21Z)-3-Oxotetracosahexaenoyl-CoA (R07937, EC 2.3.1.16, 2.3.1.176). Catalysed by acetyl-CoA acyltransferase 1: acaa1 (130218792); sterol carrier protein 2: 130240808.
5. New starting compound: (6Z,9Z,12Z,15Z,18Z)-Tetracosapentaenoyl-CoA => (2E,6Z,9Z,12Z,15Z,18Z)-Tetracosahexaenoyl-CoA. (6Z,9Z,12Z,15Z,18Z)-Tetracosapentaenoyl-CoA + Oxygen <=> (2E,6Z,9Z,12Z,15Z,18Z)-Tetracosahexaenoyl-CoA + Hydrogen peroxide (R07950, EC 1.3.3.6). Catalysed by acyl-CoA oxidase: 130230653, acox3.
6. (2E,6Z,9Z,12Z,15Z,18Z)-Tetracosahexaenoyl-CoA => (3R,6Z,9Z,12Z,15Z,18Z)-3-Hydroxytetracosapentaenoyl-CoA. Reaction R07951.
7. (3R,6Z,9Z,12Z,15Z,18Z)-3-Hydroxytetracosapentaenoyl-CoA => (6Z,9Z,12Z,15Z,18Z)-3-Oxotetracosapentaenoyl-CoA. Reaction R07952.
8. (6Z,9Z,12Z,15Z,18Z)-3-Oxotetracosapentaenoyl-CoA => (4Z,7Z,10Z,13Z,16Z)-Docosapentaenoyl-CoA. (4Z,7Z,10Z,13Z,16Z)-Docosapentaenoyl-CoA + Acetyl-CoA <=> CoA + (6Z,9Z,12Z,15Z,18Z)-3-Oxotetracosapentaenoyl-CoA (R07953, EC 2.3.1.16, 2.3.1.176). Catalysed by acetyl-CoA acyltransferase 1: acaa1; sterol carrier protein 2: 130240808.

## Further reactions
- (4Z,7Z,10Z,13Z,16Z,19Z)-Docosahexaenoyl-CoA => (4Z,7Z,10Z,13Z,16Z,19Z)-Docosahexaenoic acid. (4Z,7Z,10Z,13Z,16Z,19Z)-Docosahexaenoyl-CoA + H2O <=> CoA + (4Z,7Z,10Z,13Z,16Z,19Z)-Docosahexaenoic acid (R08180, EC 3.1.2.2). Catalysed by acyl-coenzyme A thioesterase 1/2/4: acot19 (130219781).
- Palmitoyl-CoA => Hexadecanoic acid. Palmitoyl-CoA + H2O <=> CoA + Hexadecanoic acid (R01274, EC 3.1.2.2). Catalysed by acyl-coenzyme A thioesterase 1/2/4: acot19; acyl-coenzyme A thioesterase 7: acot7 (130234010).
- 3-Oxostearoyl-CoA + NADPH + H+ => NADP+ + 3-Hydroxyoctadecanoyl-CoA. 3-Oxostearoyl-CoA + NADPH + H+ <=> 3-Hydroxyoctadecanoyl-CoA + NADP+ (R07759, EC 1.1.1.330). Catalysed by 17beta-estradiol 17-dehydrogenase / very-long-chain 3-oxoacyl-CoA reductase: hsd17b12a (130219472), hsd20b2 (130229496), hsd17b12b (130232260).
- 3-Hydroxyoctadecanoyl-CoA => (2E)-Octadecenoyl-CoA. 3-Hydroxyoctadecanoyl-CoA <=> (2E)-Octadecenoyl-CoA + H2O (R07760, EC 4.2.1.134). Catalysed by very-long-chain (3R)-3-hydroxyacyl-CoA dehydratase: hacd1 (130232360), hacd4 (130232770), hacd2 (130235200), hacd3 (130245430).
- NADPH + H+ + (2E)-Octadecenoyl-CoA => Stearoyl-CoA. (2E)-Octadecenoyl-CoA + NADPH + H+ <=> Stearoyl-CoA + NADP+ (R07761, EC 1.3.1.93). Catalysed by very-long-chain enoyl-CoA reductase: tecrl2a (130218550), tecra (130221628), tecrb (130223208), tecrl2b (130242178).
- Stearoyl-CoA => Oleoyl-CoA. Stearoyl-CoA + 2 Ferrocytochrome b5 + Oxygen + 2 H+ <=> Oleoyl-CoA + 2 Ferricytochrome b5 + 2 H2O (R02222, EC 1.14.19.1). Catalysed by stearoyl-CoA desaturase (Delta-9 desaturase): scd (130238617), scdb (130239418).
- Oleoyl-CoA => (9Z)-Octadecenoic acid. Oleoyl-CoA + H2O <=> CoA + (9Z)-Octadecenoic acid (R08176, EC 3.1.2.2). Catalysed by acyl-coenzyme A thioesterase 1/2/4: acot19; acyl-coenzyme A thioesterase 7: acot7.
- Linoleoyl-CoA => gamma-Linolenoyl-CoA. Linoleoyl-CoA + 2 Ferrocytochrome b5 + Oxygen + 2 H+ <=> gamma-Linolenoyl-CoA + 2 Ferricytochrome b5 + 2 H2O (R03814, EC 1.14.19.3). Catalysed by acyl-CoA 6-desaturase (Delta-6 desaturase): fads2 (130219251).
- gamma-Linolenoyl-CoA => (6Z,9Z,12Z)-Octadecatrienoic acid. gamma-Linolenoyl-CoA + H2O <=> CoA + (6Z,9Z,12Z)-Octadecatrienoic acid (R08181, EC 3.1.2.2). Catalysed by acyl-coenzyme A thioesterase 1/2/4: acot19; acyl-coenzyme A thioesterase 7: acot7.
- Linoleoyl-CoA => Linoleate. Linoleoyl-CoA + H2O <=> CoA + Linoleate (R08177, EC 3.1.2.2). Catalysed by acyl-coenzyme A thioesterase 1/2/4: acot19; acyl-coenzyme A thioesterase 7: acot7.
- (9Z,12Z,15Z)-Octadecatrienoyl-CoA => (6Z,9Z,12Z,15Z)-Octadecatetraenoyl-CoA. (9Z,12Z,15Z)-Octadecatrienoyl-CoA + 2 Ferrocytochrome b5 + Oxygen + 2 H+ <=> (6Z,9Z,12Z,15Z)-Octadecatetraenoyl-CoA + 2 Ferricytochrome b5 + 2 H2O (R07933, EC 1.14.19.3). Catalysed by acyl-CoA 6-desaturase (Delta-6 desaturase): fads2.
- (9Z,12Z,15Z)-Octadecatrienoyl-CoA => (9Z,12Z,15Z)-Octadecatrienoic acid. (9Z,12Z,15Z)-Octadecatrienoyl-CoA + H2O <=> CoA + (9Z,12Z,15Z)-Octadecatrienoic acid (R08178, EC 3.1.2.2). Catalysed by acyl-coenzyme A thioesterase 1/2/4: acot19; acyl-coenzyme A thioesterase 7: acot7.
- Oleoyl-CoA => (6Z,9Z)-Octadecadienoyl-CoA. Oleoyl-CoA + 2 Ferrocytochrome b5 + Oxygen + 2 H+ <=> (6Z,9Z)-Octadecadienoyl-CoA + 2 Ferricytochrome b5 + 2 H2O (R12167, EC 1.14.19.3). Catalysed by acyl-CoA 6-desaturase (Delta-6 desaturase): fads2.
- Stearoyl-CoA => Octadecanoic acid. Stearoyl-CoA + H2O <=> CoA + Octadecanoic acid (R08174, EC 3.1.2.2). Catalysed by acyl-coenzyme A thioesterase 1/2/4: acot19; acyl-coenzyme A thioesterase 7: acot7.
- Eicosanoyl-CoA => Icosanoic acid. Eicosanoyl-CoA + H2O <=> CoA + Icosanoic acid (R08175, EC 3.1.2.2). Catalysed by acyl-coenzyme A thioesterase 1/2/4: acot19.
- (9Z,12Z,15Z,18Z,21Z)-Tetracosapentaenoyl-CoA => (6Z,9Z,12Z,15Z,18Z,21Z)-Tetracosahexaenoyl-CoA. (9Z,12Z,15Z,18Z,21Z)-Tetracosapentaenoyl-CoA + 2 Ferrocytochrome b5 + Oxygen + 2 H+ <=> (6Z,9Z,12Z,15Z,18Z,21Z)-Tetracosahexaenoyl-CoA + 2 Ferricytochrome b5 + 2 H2O (R11110, EC 1.14.19.3). Catalysed by acyl-CoA 6-desaturase (Delta-6 desaturase): fads2.
- (9Z,12Z,15Z,18Z)-Tetracosatetraenoyl-CoA => (6Z,9Z,12Z,15Z,18Z)-Tetracosapentaenoyl-CoA. (9Z,12Z,15Z,18Z)-Tetracosatetraenoyl-CoA + 2 Ferrocytochrome b5 + Oxygen + 2 H+ <=> (6Z,9Z,12Z,15Z,18Z)-Tetracosapentaenoyl-CoA + 2 Ferricytochrome b5 + 2 H2O (R11111, EC 1.14.19.3). Catalysed by acyl-CoA 6-desaturase (Delta-6 desaturase): fads2.
- Icosenoyl-CoA => (8Z,11Z)-Icosadienoyl-CoA. Icosenoyl-CoA + 2 Ferrocytochrome b5 + Oxygen + 2 H+ <=> (8Z,11Z)-Icosadienoyl-CoA + 2 Ferricytochrome b5 + 2 H2O (R12168, EC 1.14.19.3). Catalysed by acyl-CoA 6-desaturase (Delta-6 desaturase): fads2.
- (11Z,14Z,17Z)-Icosatrienoyl-CoA => (8Z,11Z,14Z,17Z)-Icosatetraenoyl-CoA. (11Z,14Z,17Z)-Icosatrienoyl-CoA + 2 Ferrocytochrome b5 + Oxygen + 2 H+ <=> (8Z,11Z,14Z,17Z)-Icosatetraenoyl-CoA + 2 Ferricytochrome b5 + 2 H2O (R12170, EC 1.14.19.3). Catalysed by acyl-CoA 6-desaturase (Delta-6 desaturase): fads2.
- (5Z,8Z,11Z,14Z,17Z)-Icosapentaenoyl-CoA => (5Z,8Z,11Z,14Z,17Z)-Icosapentaenoic acid. (5Z,8Z,11Z,14Z,17Z)-Icosapentaenoyl-CoA + H2O <=> CoA + (5Z,8Z,11Z,14Z,17Z)-Icosapentaenoic acid (R08179, EC 3.1.2.2). Catalysed by acyl-coenzyme A thioesterase 1/2/4: acot19.
- (11Z,14Z)-Icosadienoyl-CoA => 8,11,14-Eicosatrienoyl-CoA. (11Z,14Z)-Icosadienoyl-CoA + 2 Ferrocytochrome b5 + Oxygen + 2 H+ <=> 8,11,14-Eicosatrienoyl-CoA + 2 Ferricytochrome b5 + 2 H2O (R12171, EC 1.14.19.3). Catalysed by acyl-CoA 6-desaturase (Delta-6 desaturase): fads2.
- 8,11,14-Eicosatrienoyl-CoA => Dihomo-gamma-linolenate. 8,11,14-Eicosatrienoyl-CoA + H2O <=> CoA + Dihomo-gamma-linolenate (R08182, EC 3.1.2.2). Catalysed by acyl-coenzyme A thioesterase 1/2/4: acot19.
- Arachidonyl-CoA => Arachidonate. Arachidonyl-CoA + H2O <=> CoA + Arachidonate (R08183, EC 3.1.2.2). Catalysed by acyl-coenzyme A thioesterase 1/2/4: acot19.
- Palmitoyl-CoA => Sapienoyl-CoA. Palmitoyl-CoA + 2 Ferrocytochrome b5 + Oxygen + 2 H+ <=> Sapienoyl-CoA + 2 Ferricytochrome b5 + 2 H2O (R12172, EC 1.14.19.3). Catalysed by acyl-CoA 6-desaturase (Delta-6 desaturase): fads2.
- Palmitoyl-CoA => Palmitoleoyl-CoA. Palmitoyl-CoA + 2 Ferrocytochrome b5 + Oxygen + 2 H+ <=> Palmitoleoyl-CoA + 2 Ferricytochrome b5 + 2 H2O (R12173, EC 1.14.19.1). Catalysed by stearoyl-CoA desaturase (Delta-9 desaturase): scd, scdb.

## Other genes on the map
- elovl5 (130239469): elongation of very long chain fatty acids protein 5 [K10244; EC 2.3.1.199]
- elovl4b (130217147): elongation of very long chain fatty acids protein 4 [K10249; EC 2.3.1.199]
- elovl8b (130233675): elongation of very long chain fatty acids protein 4 [K10249; EC 2.3.1.199]
- elovl8a (130234825): elongation of very long chain fatty acids protein 4 [K10249; EC 2.3.1.199]
- elovl4a (130243735): elongation of very long chain fatty acids protein 4 [K10249; EC 2.3.1.199]
- elovl7a (130233705): elongation of very long chain fatty acids protein 7 [K10250; EC 2.3.1.199]

## Modules complete in this genome
- Fatty acid elongation in endoplasmic reticulum (M00415)
